A KEGG organism pathway
Organism: Marinobacter similis (Prokaryotes > Bacteria > other Gammaproteobacteria > Marinobacter)
Projected from a reference pathway through KEGG orthologs, so not all of it need apply to this organism.

Reaction sequence 1 (genes listed for only part of it):
Step 1: L-Leucine <=> 4-Methyl-2-oxopentanoate. L-Leucine + 2-Oxoglutarate <=> 4-Methyl-2-oxopentanoate + L-Glutamate (R01090, EC 2.6.1.42). Catalysed by branched-chain amino acid aminotransferase: AU14_13675.
Step 2: 4-Methyl-2-oxopentanoate + Enzyme N6-(lipoyl)lysine => [Dihydrolipoyllysine-residue (2-methylpropanoyl)transferase] S-(3-methylbutanoyl)dihydrolipoyllysine. Reaction R07601 then R07602. No gene is listed for this step.
Step 3: [Dihydrolipoyllysine-residue (2-methylpropanoyl)transferase] S-(3-methylbutanoyl)dihydrolipoyllysine => 3-Methylbutanoyl-CoA + Enzyme N6-(dihydrolipoyl)lysine. 3-Methylbutanoyl-CoA + Enzyme N6-(dihydrolipoyl)lysine <=> CoA + [Dihydrolipoyllysine-residue (2-methylpropanoyl)transferase] S-(3-methylbutanoyl)dihydrolipoyllysine (R04097, EC 2.3.1.168). Catalysed by 2-oxoisovalerate dehydrogenase E2 component (dihydrolipoyl transacylase): AU14_02365.
Step 4: Enzyme N6-(dihydrolipoyl)lysine => Enzyme N6-(lipoyl)lysine. Enzyme N6-(dihydrolipoyl)lysine + NAD+ <=> Enzyme N6-(lipoyl)lysine + NADH + H+ (R07618, EC 1.8.1.4). Catalysed by dihydrolipoyl dehydrogenase: AU14_08595.
Step 5: From the product of step 3: 3-Methylbutanoyl-CoA => 3-Methylcrotonyl-CoA. 3-Methylbutanoyl-CoA + FAD <=> 3-Methylcrotonyl-CoA + FADH2 (R04095, EC 1.3.8.4, 1.3.8.7). Catalysed by acyl-CoA dehydrogenase: AU14_18630, AU14_16170, AU14_09775; isovaleryl-CoA dehydrogenase: AU14_10390.
Step 6: 3-Methylcrotonyl-CoA => 3-Methylglutaconyl-CoA. Reaction R04138. No gene is listed for this step.
Step 7: 3-Methylglutaconyl-CoA <=> (S)-3-Hydroxy-3-methylglutaryl-CoA. Reaction R02085. No gene is listed for this step.
Step 8: (S)-3-Hydroxy-3-methylglutaryl-CoA => Acetoacetate. (S)-3-Hydroxy-3-methylglutaryl-CoA <=> Acetyl-CoA + Acetoacetate (R01360, EC 4.1.3.4). Catalysed by hydroxymethylglutaryl-CoA lyase: AU14_10370.

Further reactions:
* L-Leucine <=> 4-Methyl-2-oxopentanoate. L-Leucine + H2O + NAD+ <=> 4-Methyl-2-oxopentanoate + Ammonia + NADH + H+ (R01088, EC 1.4.1.9). Catalysed by leucine dehydrogenase: AU14_06220.
* [Dihydrolipoyllysine-residue (2-methylpropanoyl)transferase] S-(2-methylbutanoyl)dihydrolipoyllysine => (S)-2-Methylbutanoyl-CoA + Enzyme N6-(dihydrolipoyl)lysine. (S)-2-Methylbutanoyl-CoA + Enzyme N6-(dihydrolipoyl)lysine <=> CoA + [Dihydrolipoyllysine-residue (2-methylpropanoyl)transferase] S-(2-methylbutanoyl)dihydrolipoyllysine (R03174, EC 2.3.1.168). Catalysed by 2-oxoisovalerate dehydrogenase E2 component (dihydrolipoyl transacylase): AU14_02365.
* (S)-2-Methylbutanoyl-CoA => 2-Methylbut-2-enoyl-CoA. (S)-2-Methylbutanoyl-CoA + Acceptor <=> 2-Methylbut-2-enoyl-CoA + Reduced acceptor (R03172, EC 1.3.8.7). Catalysed by acyl-CoA dehydrogenase: AU14_18630, AU14_16170, AU14_09775.
* 2-Methylbut-2-enoyl-CoA => (2S,3S)-3-Hydroxy-2-methylbutanoyl-CoA. (2S,3S)-3-Hydroxy-2-methylbutanoyl-CoA <=> 2-Methylbut-2-enoyl-CoA + H2O (R04204, EC 4.2.1.17). Catalysed by enoyl-CoA hydratase: AU14_15340; 3-hydroxyacyl-CoA dehydrogenase / enoyl-CoA hydratase / 3-hydroxybutyryl-CoA epimerase / enoyl-CoA isomerase: fadB (AU14_02990).
* (2S,3S)-3-Hydroxy-2-methylbutanoyl-CoA <=> 2-Methylacetoacetyl-CoA. (2S,3S)-3-Hydroxy-2-methylbutanoyl-CoA + NAD+ <=> 2-Methylacetoacetyl-CoA + NADH + H+ (R04203, EC 1.1.1.35). Catalysed by 3-hydroxyacyl-CoA dehydrogenase / enoyl-CoA hydratase / 3-hydroxybutyryl-CoA epimerase / enoyl-CoA isomerase: fadB.
* Acetyl-CoA <=> Acetoacetyl-CoA. 2 Acetyl-CoA <=> CoA + Acetoacetyl-CoA (R00238, EC 2.3.1.9). Catalysed by acetyl-CoA C-acetyltransferase: AU14_10410, AU14_04605, AU14_12970, AU14_17980.
* [Dihydrolipoyllysine-residue (2-methylpropanoyl)transferase] S-(2-methylpropanoyl)dihydrolipoyllysine => 2-Methylpropanoyl-CoA + Enzyme N6-(dihydrolipoyl)lysine. 2-Methylpropanoyl-CoA + Enzyme N6-(dihydrolipoyl)lysine <=> CoA + [Dihydrolipoyllysine-residue (2-methylpropanoyl)transferase] S-(2-methylpropanoyl)dihydrolipoyllysine (R02662, EC 2.3.1.168). Catalysed by 2-oxoisovalerate dehydrogenase E2 component (dihydrolipoyl transacylase): AU14_02365.
* 2-Methylpropanoyl-CoA => 2-Methylprop-2-enoyl-CoA. 2-Methylpropanoyl-CoA + Acceptor <=> 2-Methylprop-2-enoyl-CoA + Reduced acceptor (R02661, EC 1.3.8.7). Catalysed by acyl-CoA dehydrogenase: AU14_18630, AU14_16170, AU14_09775.
* 2-Methylprop-2-enoyl-CoA => (S)-3-Hydroxyisobutyryl-CoA. 2-Methylprop-2-enoyl-CoA + H2O <=> (S)-3-Hydroxyisobutyryl-CoA (R04224, EC 4.2.1.17). Catalysed by enoyl-CoA hydratase: AU14_15340; 3-hydroxyacyl-CoA dehydrogenase / enoyl-CoA hydratase / 3-hydroxybutyryl-CoA epimerase / enoyl-CoA isomerase: fadB.
* (S)-3-Hydroxyisobutyrate <=> (S)-Methylmalonate semialdehyde. (S)-3-Hydroxyisobutyrate + NAD+ <=> (S)-Methylmalonate semialdehyde + NADH + H+ (R05066, EC 1.1.1.31). Catalysed by 3-hydroxyisobutyrate dehydrogenase: AU14_10180.
* Methylmalonate => (R)-Methylmalonyl-CoA. Methylmalonate + CoA + ATP <=> (R)-Methylmalonyl-CoA + AMP + Diphosphate (R03383, EC 6.2.1.-). Catalysed by malonyl-CoA/methylmalonyl-CoA synthetase: AU14_10530.
* 3-Methylcrotonyl-CoA <=> 3-Hydroxyisovaleryl-CoA. 3-Hydroxyisovaleryl-CoA <=> 3-Methylcrotonyl-CoA + H2O (R04137, EC 4.2.1.17). Catalysed by enoyl-CoA hydratase: AU14_15340; 3-hydroxyacyl-CoA dehydrogenase / enoyl-CoA hydratase / 3-hydroxybutyryl-CoA epimerase / enoyl-CoA isomerase: fadB.
* L-Valine <=> 3-Methyl-2-oxobutanoic acid. L-Valine + 2-Oxoglutarate <=> 3-Methyl-2-oxobutanoic acid + L-Glutamate (R01214, EC 2.6.1.42). Catalysed by branched-chain amino acid aminotransferase: AU14_13675.
* L-Valine <=> 3-Methyl-2-oxobutanoic acid. L-Valine + H2O + NAD+ <=> 3-Methyl-2-oxobutanoic acid + Ammonia + NADH + H+ (R01434, EC 1.4.1.9). Catalysed by leucine dehydrogenase: AU14_06220.
* L-Isoleucine <=> (S)-3-Methyl-2-oxopentanoic acid. L-Isoleucine + 2-Oxoglutarate <=> (S)-3-Methyl-2-oxopentanoic acid + L-Glutamate (R02199, EC 2.6.1.42). Catalysed by branched-chain amino acid aminotransferase: AU14_13675.

Name of this pathway: Valine, leucine and isoleucine degradation - Marinobacter similis
KEGG pathway msx00280
Class: Metabolism > Amino acid metabolism
